Translation factors in Limnochorda pilosa HC45

Genome GCF_001544015.1 (Other_Bacillota); 11 of 21 orthologous groups present.

- TufA, Translation elongation factor EF-Tu, a GTPase (COG0050): LIP_RS15460 (WP_068140403.1, 400 aa), LIP_RS15530 (WP_068140434.1, 400 aa)
- Pth, Peptidyl-tRNA hydrolase (COG0193; EC 3.1.1.29): LIP_RS16990 (WP_068141077.1, 197 aa)
  an N-acyl-L-alpha-aminoacyl-tRNA + H2O = an N-acyl-L-amino acid + a tRNA + H(+)
- PrfA, Protein chain release factor RF1 (COG0216): LIP_RS14595 (WP_068140010.1, 356 aa)
- Efp, Translation elongation factor P (EF-P)/translation initiation factor 5A (eIF-5A) (COG0231): LIP_RS12210 (WP_068138793.1, 185 aa)
- Tsf, Translation elongation factor EF-Ts (COG0264): LIP_RS07785 (WP_068136499.1, 208 aa)
- InfC, Translation initiation factor IF-3 (COG0290): LIP_RS11695 (WP_068138544.1, 182 aa)
- InfA, Translation initiation factor IF-1 (COG0361): LIP_RS15335 (WP_068140335.1, 72 aa)
- FusA, Translation elongation factor EF-G, a GTPase (COG0480): LIP_RS08200 (WP_231699407.1, 683 aa), LIP_RS15465 (WP_082726431.1, 690 aa)
- InfB, Translation initiation factor IF-2, a GTPase (COG0532): LIP_RS07855 (WP_198409776.1, 631 aa)
- PrfB, Protein chain release factor PrfB (COG1186): LIP_RS13825 (WP_144440511.1, 339 aa)
- SelB, Selenocysteine-specific translation elongation factor SelB (COG3276): LIP_RS01715 (WP_082725719.1, 654 aa), LIP_RS16665 (WP_068140931.1, 651 aa)
Not found in this genome: SUI1 (COG0023), SUI2 (COG1093), GCD2 (COG1184), eRF1 (COG1503), GCD7 (COG1601), TIF6 (COG1976), EFB1 (COG2092), PrfC (COG4108), TEF1 (COG5256), GCD11 (COG5257)
